Organism: Paenibacillus lemnae. Proteins placed by automatic annotation (unreviewed entries).

Sub-pathway: (S)-lactate from pyruvate
Step 1 of 1: L-lactate dehydrogenase (EC 1.1.1.27). Genes: ldh (HII30_08950, A0A848M564)
  (S)-lactate + NAD(+) = pyruvate + NADH + H(+) [RHEA:23444]

Pathway: pyruvate fermentation to lactate (fermentation) in Paenibacillus lemnae.
